A KEGG organism pathway
Organism: Marinagarivorans cellulosilyticus (Prokaryotes > Bacteria > other Gammaproteobacteria > Marinagarivorans)
Projected from a reference pathway through KEGG orthologs, so not all of it need apply to this organism.
Only part of this genome's gene assignments is listed here.

## Reaction sequence 1
(1) Acetyl-CoA + Oxaloacetate <=> Citrate. Citrate + CoA <=> Acetyl-CoA + H2O + Oxaloacetate (R00351, EC 2.3.3.1). Catalysed by citrate synthase: MARGE09_P2507.
(2) Citrate <=> Isocitrate. Citrate <=> cis-Aconitate + H2O (R01325, EC 4.2.1.3). Catalysed by aconitate hydratase 2 / 2-methylisocitrate dehydratase: MARGE09_P2351. Then: Isocitrate <=> cis-Aconitate + H2O (R01900, EC 4.2.1.3). Catalysed by aconitate hydratase 2 / 2-methylisocitrate dehydratase: MARGE09_P2351. Alternatively: Citrate <=> Isocitrate (R01324, EC 4.2.1.3). Catalysed by aconitate hydratase 2 / 2-methylisocitrate dehydratase: MARGE09_P2351.
(3) Isocitrate => 2-Oxoglutarate. Isocitrate + NADP+ <=> Oxalosuccinate + NADPH + H+ (R01899, EC 1.1.1.42). Catalysed by isocitrate dehydrogenase: MARGE09_P1827. Then: Oxalosuccinate <=> 2-Oxoglutarate + CO2 (R00268, EC 1.1.1.42). Catalysed by isocitrate dehydrogenase: MARGE09_P1827. Alternatively: Isocitrate + NADP+ <=> 2-Oxoglutarate + CO2 + NADPH + H+ (R00267, EC 1.1.1.42). Catalysed by isocitrate dehydrogenase: MARGE09_P1827.
(4) 2-Oxoglutarate + Enzyme N6-(lipoyl)lysine => [Dihydrolipoyllysine-residue succinyltransferase] S-succinyldihydrolipoyllysine. 2-Oxoglutarate + Thiamin diphosphate <=> 3-Carboxy-1-hydroxypropyl-ThPP + CO2 (R00621, EC 1.2.4.2). Catalysed by 2-oxoglutarate dehydrogenase E1 component: MARGE09_P2502. Then: 3-Carboxy-1-hydroxypropyl-ThPP + Enzyme N6-(lipoyl)lysine <=> [Dihydrolipoyllysine-residue succinyltransferase] S-succinyldihydrolipoyllysine + Thiamin diphosphate (R03316, EC 1.2.4.2). Catalysed by 2-oxoglutarate dehydrogenase E1 component: MARGE09_P2502. Alternatively: 2-Oxoglutarate + Enzyme N6-(lipoyl)lysine <=> [Dihydrolipoyllysine-residue succinyltransferase] S-succinyldihydrolipoyllysine + CO2 (R01700, EC 1.2.4.2). Catalysed by 2-oxoglutarate dehydrogenase E1 component: MARGE09_P2502.
(5) [Dihydrolipoyllysine-residue succinyltransferase] S-succinyldihydrolipoyllysine <=> Succinyl-CoA + Enzyme N6-(dihydrolipoyl)lysine. Succinyl-CoA + Enzyme N6-(dihydrolipoyl)lysine <=> CoA + [Dihydrolipoyllysine-residue succinyltransferase] S-succinyldihydrolipoyllysine (R02570, EC 2.3.1.61). Catalysed by 2-oxoglutarate dehydrogenase E2 component (dihydrolipoamide succinyltransferase): MARGE09_P2501.
(6) Enzyme N6-(dihydrolipoyl)lysine <=> Enzyme N6-(lipoyl)lysine. Enzyme N6-(dihydrolipoyl)lysine + NAD+ <=> Enzyme N6-(lipoyl)lysine + NADH + H+ (R07618, EC 1.8.1.4). Catalysed by dihydrolipoyl dehydrogenase: MARGE09_P2500.
(7) Succinyl-CoA <=> Succinate. ATP + Succinate + CoA <=> ADP + Orthophosphate + Succinyl-CoA (R00405, EC 6.2.1.5). Catalysed by succinyl-CoA synthetase alpha subunit: MARGE09_P2498; succinyl-CoA synthetase beta subunit: MARGE09_P2499.
(8) Succinate <=> Fumarate. Quinone + Succinate <=> Hydroquinone + Fumarate (R02164, EC 1.3.5.1). Catalysed by succinate dehydrogenase flavoprotein subunit: MARGE09_P2504; succinate dehydrogenase iron-sulfur subunit: MARGE09_P2503; succinate dehydrogenase cytochrome b subunit: MARGE09_P2506; succinate dehydrogenase membrane anchor subunit: MARGE09_P2505.
(9) Fumarate <=> (S)-Malate. (S)-Malate <=> Fumarate + H2O (R01082, EC 4.2.1.2). Catalysed by fumarate hydratase, class I: MARGE09_P3289.
(10) (S)-Malate <=> Oxaloacetate. (S)-Malate + NAD+ <=> Oxaloacetate + NADH + H+ (R00342, EC 1.1.1.37). Catalysed by malate dehydrogenase: MARGE09_P3174.

## Reaction sequence 2
(1) Pyruvate + Thiamin diphosphate => 2-(alpha-Hydroxyethyl)thiamine diphosphate. Pyruvate + Thiamin diphosphate <=> 2-(alpha-Hydroxyethyl)thiamine diphosphate + CO2 (R00014, EC 1.2.4.1). Catalysed by pyruvate dehydrogenase E1 component: MARGE09_P2058.
(2) 2-(alpha-Hydroxyethyl)thiamine diphosphate + Enzyme N6-(lipoyl)lysine <=> [Dihydrolipoyllysine-residue acetyltransferase] S-acetyldihydrolipoyllysine + Thiamin diphosphate (R03270, EC 1.2.4.1). Catalysed by pyruvate dehydrogenase E1 component: MARGE09_P2058.
(3) [Dihydrolipoyllysine-residue acetyltransferase] S-acetyldihydrolipoyllysine <=> Acetyl-CoA + Enzyme N6-(dihydrolipoyl)lysine. Acetyl-CoA + Enzyme N6-(dihydrolipoyl)lysine <=> CoA + [Dihydrolipoyllysine-residue acetyltransferase] S-acetyldihydrolipoyllysine (R02569, EC 2.3.1.12). Catalysed by pyruvate dehydrogenase E2 component (dihydrolipoyllysine-residue acetyltransferase): MARGE09_P2059.
- Alternative to steps 1-3: Pyruvate => Acetyl-CoA. Pyruvate + CoA + NAD+ <=> Acetyl-CoA + CO2 + NADH + H+ (R00209, EC 1.2.1.104). Catalysed by pyruvate dehydrogenase E1 component: MARGE09_P2058; dihydrolipoyl dehydrogenase: MARGE09_P2500; pyruvate dehydrogenase E2 component (dihydrolipoyllysine-residue acetyltransferase): MARGE09_P2059.
(4) Enzyme N6-(dihydrolipoyl)lysine <=> Enzyme N6-(lipoyl)lysine. Reaction R07618 (MARGE09_P2500), as in step 6 of reaction sequence 1.

Name of this pathway: Citrate cycle (TCA cycle) - Marinagarivorans cellulosilyticus
KEGG pathway marq00020
Class: Metabolism > Carbohydrate metabolism

## Modules complete in this genome
- Citrate cycle, first carbon oxidation, oxaloacetate => 2-oxoglutarate (M00010)
- Citrate cycle, second carbon oxidation, 2-oxoglutarate => oxaloacetate (M00011)
- Citrate cycle (TCA cycle, Krebs cycle) (M00009)
- Pyruvate oxidation, pyruvate => acetyl-CoA (M00307)
